Protein sumoylation in Daedalea quercina L-15889

Class: Protein modification. Proteins placed by automatic annotation (unreviewed entries).

Other members. Genes: DAEQUDRAFT_688223 (A0A165RVX7), DAEQUDRAFT_743461 (A0A165T2D9), DAEQUDRAFT_807969 (A0A165TPV3)
